Organism: Halococcus saccharolyticus DSM 5350. Proteins placed by automatic annotation (unreviewed entries).

Sub-pathway: 5-amino-1-(5-phospho-D-ribosyl)imidazole from N(2)-formyl-N(1)-(5-phospho-D-ribosyl)glycinamide
Step 1 of 2: phosphoribosylformylglycinamidine synthase (EC 6.3.5.3). Genes: purL (C449_07175, M0MJ58), purS (C449_03321, M0MPK8)
  N(2)-formyl-N(1)-(5-phospho-beta-D-ribosyl)glycinamide + L-glutamine + ATP + H2O = 2-formamido-N(1)-(5-O-phospho-beta-D-ribosyl)acetamidine + L-glutamate + ADP + phosphate + H(+) [RHEA:17129]
Step 1 of 2: phosphoribosylformylglycinamidine synthase (EC 6.3.5.3); glutaminase (EC 3.5.1.2). Genes: purQ (C449_03326, M0MQB7)
  N(2)-formyl-N(1)-(5-phospho-beta-D-ribosyl)glycinamide + L-glutamine + ATP + H2O = 2-formamido-N(1)-(5-O-phospho-beta-D-ribosyl)acetamidine + L-glutamate + ADP + phosphate + H(+) [RHEA:17129]
  L-glutamine + H2O = L-glutamate + NH4(+) [RHEA:15889]
Step 2 of 2: phosphoribosylformylglycinamidine cyclo-ligase (EC 6.3.3.1). Genes: purM (C449_08509, M0MJR1)
  2-formamido-N(1)-(5-O-phospho-beta-D-ribosyl)acetamidine + ATP = 5-amino-1-(5-phospho-beta-D-ribosyl)imidazole + ADP + phosphate + H(+) [RHEA:23032]

Sub-pathway: 5-amino-1-(5-phospho-D-ribosyl)imidazole-4-carboxylate from 5-amino-1-(5-phospho-D-ribosyl)imidazole (N5-CAIR route)
Step 1 of 2: 5-(carboxyamino)imidazole ribonucleotide synthase (EC 6.3.4.18). Genes: purK (C449_06496, M0MMC0)
  5-amino-1-(5-phospho-beta-D-ribosyl)imidazole + hydrogencarbonate + ATP = 5-carboxyamino-1-(5-phospho-D-ribosyl)imidazole + ADP + phosphate + 2 H(+) [RHEA:19317]
Step 2 of 2: 5-(carboxyamino)imidazole ribonucleotide mutase (EC 5.4.99.18). Genes: purE (C449_06501, M0MN70)
  5-carboxyamino-1-(5-phospho-D-ribosyl)imidazole + H(+) = 5-amino-1-(5-phospho-D-ribosyl)imidazole-4-carboxylate [RHEA:13193]

Sub-pathway: IMP from 5-formamido-1-(5-phospho-D-ribosyl)imidazole-4-carboxamide
Step 1 of 1: IMP cyclohydrolase (EC 3.5.4.10). Genes: purO (C449_16113, M0MBF6)
  IMP + H2O = 5-formamido-1-(5-phospho-D-ribosyl)imidazole-4-carboxamide [RHEA:18445]

Sub-pathway: N(1)-(5-phospho-D-ribosyl)glycinamide from 5-phospho-alpha-D-ribose 1-diphosphate
Step 1 of 2: amidophosphoribosyltransferase (EC 2.4.2.14). Genes: purF (C449_05826, M0MJ76)
  5-phospho-beta-D-ribosylamine + L-glutamate + diphosphate = 5-phospho-alpha-D-ribose 1-diphosphate + L-glutamine + H2O [RHEA:14905]
Step 2 of 2: phosphoribosylamine--glycine ligase (EC 6.3.4.13). Genes: purD (C449_07982, M0ML88)
  5-phospho-beta-D-ribosylamine + glycine + ATP = N(1)-(5-phospho-beta-D-ribosyl)glycinamide + ADP + phosphate + H(+) [RHEA:17453]

Not placed at a step:
Other members. Genes: C449_09949 (M0MGY1), C449_03311 (M0MLU9)

Pathway: IMP biosynthesis via de novo pathway (purine metabolism) in Halococcus saccharolyticus DSM 5350.
